A KEGG organism pathway
Organism: Thiomicrospira cyclica (Prokaryotes > Bacteria > other Gammaproteobacteria > Thiomicrospira)
Derived from the reference map by orthology, which does not show that the pathway is active here.

Reaction sequence 1
1. beta-D-Glucose 6-phosphate => D-Glucono-1,5-lactone 6-phosphate. beta-D-Glucose 6-phosphate + NADP+ <=> D-Glucono-1,5-lactone 6-phosphate + NADPH + H+ (R02736, EC 1.1.1.363, 1.1.1.49). Catalysed by glucose-6-phosphate 1-dehydrogenase: Thicy_0754. Alternatively: beta-D-Glucose 6-phosphate + NAD+ <=> D-Glucono-1,5-lactone 6-phosphate + NADH + H+ (R10907, EC 1.1.1.363). Catalysed by glucose-6-phosphate 1-dehydrogenase: Thicy_0754.
2. D-Glucono-1,5-lactone 6-phosphate => 6-Phospho-D-gluconate. D-Glucono-1,5-lactone 6-phosphate + H2O <=> 6-Phospho-D-gluconate (R02035, EC 3.1.1.31). Catalysed by 6-phosphogluconolactonase: Thicy_0755.
3. 6-Phospho-D-gluconate => D-Ribulose 5-phosphate. 6-Phospho-D-gluconate + NADP+ <=> D-Ribulose 5-phosphate + CO2 + NADPH + H+ (R01528, EC 1.1.1.44). Catalysed by 6-phosphogluconate dehydrogenase: Thicy_0753. Alternatively: 6-Phospho-D-gluconate + NAD+ <=> D-Ribulose 5-phosphate + CO2 + NADH + H+ (R10221, EC 1.1.1.343). Catalysed by 6-phosphogluconate dehydrogenase: Thicy_0753.

Reaction sequence 2 (genes listed for only part of it)
1. beta-D-Glucose 6-phosphate => D-Glucono-1,5-lactone 6-phosphate. Reaction R02736 (Thicy_0754), as in step 1 of reaction sequence 1. Alternatively: Reaction R10907 (Thicy_0754), as in step 1 of reaction sequence 1.
2. D-Glucono-1,5-lactone 6-phosphate => 6-Phospho-D-gluconate. Reaction R02035 (Thicy_0755), as in step 2 of reaction sequence 1.
3. 6-Phospho-D-gluconate => D-Ribulose 5-phosphate. Reaction R01528 (Thicy_0753), as in step 3 of reaction sequence 1. Alternatively: Reaction R10221 (Thicy_0753), as in step 3 of reaction sequence 1.
4. D-Ribulose 5-phosphate <=> D-Xylulose 5-phosphate (R01529, EC 5.1.3.1). Catalysed by ribulose-phosphate 3-epimerase: Thicy_0098.
5. From the product of step 3: D-Ribulose 5-phosphate <=> D-Ribose 5-phosphate. Reaction R01056. No gene is listed for this step.
6. D-Ribose 5-phosphate + D-Xylulose 5-phosphate <=> Sedoheptulose 7-phosphate + D-Glyceraldehyde 3-phosphate. Sedoheptulose 7-phosphate + D-Glyceraldehyde 3-phosphate <=> D-Ribose 5-phosphate + D-Xylulose 5-phosphate (R01641, EC 2.2.1.1). Catalysed by transketolase: Thicy_0088.
7. Sedoheptulose 7-phosphate + D-Glyceraldehyde 3-phosphate <=> D-Erythrose 4-phosphate + D-Fructose 6-phosphate. Reaction R08575. No gene is listed for this step.
8. D-Erythrose 4-phosphate + D-Xylulose 5-phosphate <=> D-Fructose 6-phosphate + D-Glyceraldehyde 3-phosphate. D-Fructose 6-phosphate + D-Glyceraldehyde 3-phosphate <=> D-Erythrose 4-phosphate + D-Xylulose 5-phosphate (R01067, EC 2.2.1.1). Catalysed by transketolase: Thicy_0088.
9. D-Fructose 6-phosphate <=> alpha-D-Glucose 6-phosphate. alpha-D-Glucose 6-phosphate <=> D-Fructose 6-phosphate (R13199, EC 5.3.1.9). Catalysed by glucose-6-phosphate isomerase: Thicy_0223.
10. alpha-D-Glucose 6-phosphate <=> beta-D-Glucose 6-phosphate (R02739, EC 5.3.1.9). Catalysed by glucose-6-phosphate isomerase: Thicy_0223.

Reaction sequence 3 (genes listed for only part of it)
1. D-Ribulose 5-phosphate + Formaldehyde <=> D-arabino-Hex-3-ulose 6-phosphate. Reaction R05338. No gene is listed for this step.
2. D-arabino-Hex-3-ulose 6-phosphate <=> D-Fructose 6-phosphate. Reaction R05339. No gene is listed for this step.
3. D-Fructose 6-phosphate => D-Fructose 1,6-bisphosphate. ATP + D-Fructose 6-phosphate <=> ADP + D-Fructose 1,6-bisphosphate (R00756, EC 2.7.1.11). Catalysed by ATP-dependent phosphofructokinase / diphosphate-dependent phosphofructokinase: Thicy_0357.
4. D-Fructose 1,6-bisphosphate <=> D-Glyceraldehyde 3-phosphate. D-Fructose 1,6-bisphosphate <=> Glycerone phosphate + D-Glyceraldehyde 3-phosphate (R01068, EC 4.1.2.13). Catalysed by fructose-bisphosphate aldolase, class II: Thicy_0092.

Further reactions
D-Ribose 5-phosphate <=> 5-Phospho-alpha-D-ribose 1-diphosphate. ATP + D-Ribose 5-phosphate <=> AMP + 5-Phospho-alpha-D-ribose 1-diphosphate (R01049, EC 2.7.6.1). Catalysed by ribose-phosphate pyrophosphokinase: Thicy_1378.
D-Fructose 6-phosphate <=> D-Fructose 1,6-bisphosphate. Diphosphate + D-Fructose 6-phosphate <=> Orthophosphate + D-Fructose 1,6-bisphosphate (R00764, EC 2.7.1.90). Catalysed by ATP-dependent phosphofructokinase / diphosphate-dependent phosphofructokinase: Thicy_0357.
D-Fructose 1,6-bisphosphate => D-Fructose 6-phosphate. D-Fructose 1,6-bisphosphate + H2O <=> D-Fructose 6-phosphate + Orthophosphate (R00762, EC 3.1.3.11). Catalysed by fructose-1,6-bisphosphatase I: Thicy_1238.
alpha-D-Glucose 6-phosphate <=> beta-D-Fructose 6-phosphate (R02740, EC 5.3.1.9). Catalysed by glucose-6-phosphate isomerase: Thicy_0223.
alpha-D-Ribose 1-phosphate <=> D-Ribose 5-phosphate (R01057, EC 5.4.2.2). Catalysed by phosphoglucomutase: Thicy_0054; phosphomannomutase / phosphoglucomutase: Thicy_0652.
beta-D-Glucose <=> D-Glucono-1,5-lactone. beta-D-Glucose + NAD+ <=> D-Glucono-1,5-lactone + NADH + H+ (R01520, EC 1.1.1.47). Catalysed by glucose 1-dehydrogenase: Thicy_0019.
beta-D-Glucose <=> D-Glucono-1,5-lactone. beta-D-Glucose + NADP+ <=> D-Glucono-1,5-lactone + NADPH + H+ (R01521, EC 1.1.1.47). Catalysed by glucose 1-dehydrogenase: Thicy_0019.

Other genes on the map
Thicy_0435: Ribose-5-phosphate isomerase

This pathway is Pentose phosphate pathway - Thiomicrospira cyclica.
KEGG pathway tcy00030
Class: Metabolism > Carbohydrate metabolism

The pentose phosphate pathway is a process of glucose turnover that produces NADPH as reducing equivalents and pentoses as essential parts of nucleotides. There are two different phases in the pathway. One is irreversible oxidative phase in which glucose-6P is converted to ribulose-5P by oxidative decarboxylation, and NADPH is generated. The other is reversible non-oxidative phase in which phosphorylated sugars are interconverted to generate xylulose-5P, ribulose-5P, and ribose-5P. Phosphoribosyl pyrophosphate (PRPP) formed from ribose-5P is an activated compound used in the biosynthesis of histidine and purine/pyrimidine nucleotides. This pathway map also shows the Entner-Doudoroff pathway where 6-P-gluconate is dehydrated and then cleaved into pyruvate and glyceraldehyde-3P.

Modules complete in this genome
PRPP biosynthesis, ribose-5P => PRPP (M00005)
Pentose phosphate pathway, oxidative phase, glucose-6P => ribulose-5P (M00006)
